Organism: Arabidopsis thaliana
Source: MapMan bin assignment (PLAZA 5.0)

Genes assigned to this bin (1):
- PBCP (Protein phosphatase 2C family protein)

MapMan bin: Photosynthesis > photophosphorylation > photosystem II > photosynthetic acclimation > regulatory phosphorylation > phosphatase (PBCP)
Identifier: 1.1.1.5.1.4
Parent bin: Photosynthesis > photophosphorylation > photosystem II > photosynthetic acclimation > regulatory phosphorylation
